Organism: Chitinophaga ginsengisegetis. Proteins placed by automatic annotation (unreviewed entries).

Sub-pathway: L-leucine from 3-methyl-2-oxobutanoate
Step 1 of 4: 2-isopropylmalate synthase (EC 2.3.3.13). Genes: leuA (SAMN05660461_1709, A0A1T5NJ40)
  3-methyl-2-oxobutanoate + acetyl-CoA + H2O = (2S)-2-isopropylmalate + CoA + H(+) [RHEA:21524]
Step 2 of 4: 3-isopropylmalate dehydratase (EC 4.2.1.33). Genes: leuD (SAMN05660461_1711, A0A1T5NI90), leuC (SAMN05660461_1713, A0A1T5NIG4), leuC (SAMN05660461_4858, A0A1T5P8D7), SAMN05660461_4859 (A0A1T5P8H5)
  (2R,3S)-3-isopropylmalate = (2S)-2-isopropylmalate [RHEA:32287]
Step 3 of 4: 3-isopropylmalate dehydrogenase (EC 1.1.1.85). Genes: leuB (SAMN05660461_1710, A0A1T5NIS7), leuB (SAMN05660461_4861, A0A1T5P882)
  (2R,3S)-3-isopropylmalate + NAD(+) = 4-methyl-2-oxopentanoate + CO2 + NADH [RHEA:32271]
Step 4 of 4: branched-chain-amino-acid transaminase (EC 2.6.1.42). Genes: ilvE (SAMN05660461_3204, A0A1T5NZB5), SAMN05660461_3520 (A0A1T5P1R2)
  L-leucine + 2-oxoglutarate = 4-methyl-2-oxopentanoate + L-glutamate [RHEA:18321]
  L-valine + 2-oxoglutarate = 3-methyl-2-oxobutanoate + L-glutamate [RHEA:24813]
  L-isoleucine + 2-oxoglutarate = (S)-3-methyl-2-oxopentanoate + L-glutamate [RHEA:24801]

Pathway: L-leucine biosynthesis (amino-acid biosynthesis) in Chitinophaga ginsengisegetis.
